Protein translocation > chloroplast > thylakoid membrane SRP insertion system > SRP receptor protein (cpFtsY)
Allium sativum, MapMan bin assignment (PLAZA 5.0)

Identifier: 23.1.7.4
Parent bin: Protein translocation > chloroplast > thylakoid membrane SRP insertion system

Genes assigned to this bin (1):
- Asa5G00477
